Organism: Astyanax mexicanus. Proteins placed by automatic annotation (unreviewed entries).

Member: cholesterol 7alpha-monooxygenase (EC 1.14.14.23). Genes: ENSAMXG00000006152.2 (W5KFF4)
  cholesterol + reduced [NADPH--hemoprotein reductase] + O2 = 7alpha-hydroxycholesterol + oxidized [NADPH--hemoprotein reductase] + H2O + H(+) [RHEA:21812]

Pathway: bile acid biosynthesis (lipid metabolism) in Astyanax mexicanus.
